Gut microbiome atlas model msp_1030: Phenylalanine metabolism
Organism: unclassified Oscillospiraceae (metagenomic species pangenome msp_1030)
7 reactions.
The model file names no subsystems; reactions are grouped by the subsystem or pathway that their identifiers have in BiGG, VMH, KEGG or MetaCyc, so a group may be only a fragment of its pathway.

1. acetaldehyde:NAD+ oxidoreductase (CoA-acetylating), EC 1.2.1.10
   NAD + CoA + Acetaldehyde → NADH + Acetyl-CoA + H+  (cytosol)

2. L-Phenylalanine:2-oxoglutarate aminotransferase, EC 2.6.1.1, 2.6.1.1, 2.6.1.9, 2.6.1.5, 2.6.1.57, 2.6.1.58, 2.6.1.9
   2-Oxoglutarate + L-Phenylalanine ⇌ L-Glutamate + Phenylpyruvate  (cytosol)

3. N-Benzoylglycine amidohydrolase, EC 3.5.1.32
   H2O + Hippurate ⇌ Glycine + Benzoate  (cytosol)

4. Phenylglyoxylate:NAD+ oxidoreductase, EC 1.2.1.58
   NAD + CoA + Benzoylformate → NADH + CO2 + Benzoyl-CoA  (cytosol)

5. 2-phenylacetamide amidohydrolase, EC 3.5.1.4
   H2O + H+ + 2-Phenylacetamide ⇌ NH3 + PACT  (cytosol)

6. 3-phenylpropanoate,NADH:oxygen oxidoreductase (2,3-hydroxylating), EC 1.14.12.19, 1.14.12.-
   NADH + O2 + H+ + Phenylpropanoate → NAD + cis-3-(3-carboxyethyl)-3,5-cyclohexadiene-1,2-diol  (cytosol)

7. trans-Cinnamate,NADH:oxygen oxidoreductase (2,3-hydroxylating), EC 1.14.12.19, 1.14.12.-
   NADH + O2 + H+ + (E)-Cinnamate → NAD + cis-3-(3-Carboxyethenyl)-3,5-cyclohexadiene-1,2-diol  (cytosol)